AMP biosynthesis via salvage pathway in Listeria cornellensis FSL F6-0969

Class: Purine metabolism. Proteins placed by automatic annotation (unreviewed entries).

Sub-pathway: AMP from ADP
Step 1 of 1: adenylate kinase (EC 2.7.4.3). Genes: adk (PCORN_12547, W7BMF0)
  AMP + ATP = 2 ADP [RHEA:12973]

Sub-pathway: AMP from adenine
Step 1 of 1: adenine phosphoribosyltransferase (EC 2.4.2.7). Genes: apt (PCORN_09347, W7BXK8)
  AMP + diphosphate = 5-phospho-alpha-D-ribose 1-diphosphate + adenine [RHEA:16609]
